Organism: Pseudomonas pohangensis. Proteins placed by automatic annotation (unreviewed entries).

Sub-pathway: FAD from FMN
Step 1 of 1: FAD synthase (EC 2.7.7.2); riboflavin kinase (EC 2.7.1.26). Genes: SAMN05216296_0344 (A0A1H2E369)
  FMN + ATP + H(+) = FAD + diphosphate [RHEA:17237]
  riboflavin + ATP = FMN + ADP + H(+) [RHEA:14357]

Pathway: FAD biosynthesis (cofactor biosynthesis) in Pseudomonas pohangensis.
